MapMan bin: Protein biosynthesis > ribosome biogenesis > large ribosomal subunit (LSU) > LSU processome > 60S ribosomal subunit cytoplasmic maturation > ribosome assembly factor (eIF6)
Species: Aegilops tauschii
Database: MapMan bin assignment (PLAZA 5.0)
Identifier: 17.1.2.2.3.8
Parent bin: Protein biosynthesis > ribosome biogenesis > large ribosomal subunit (LSU) > LSU processome > 60S ribosomal subunit cytoplasmic maturation

Genes assigned to this bin (2):
- AET2Gv20303100
- AET3Gv20432400
